# Multi-process regulation > phosphatidylinositol and inositol phosphate system > biosynthesis > inositol phosphate kinase activities > inositol pentakisphosphate kinase (IPK1)

Organism: Musa acuminata
Source: MapMan bin assignment (PLAZA 5.0)

Genes assigned to this bin (2):
- Ma02_g21420
- Ma02_g24880

Identifier: 27.5.1.5.1
Parent bin: Multi-process regulation > phosphatidylinositol and inositol phosphate system > biosynthesis > inositol phosphate kinase activities
